Glycogen biosynthesis in Thermobrachium celere DSM 8682

Class: Glycan biosynthesis. Proteins placed by automatic annotation (unreviewed entries).

Member: glucose-1-phosphate adenylyltransferase (EC 2.7.7.27). Genes: glgC (TCEL_02234, R7RUH7)
  alpha-D-glucose 1-phosphate + ATP + H(+) = ADP-alpha-D-glucose + diphosphate [RHEA:12120]
Member: starch synthase (EC 2.4.1.21). Genes: glgA (TCEL_02232, R7RT00)
  [(1->4)-alpha-D-glucosyl](n) + ADP-alpha-D-glucose = [(1->4)-alpha-D-glucosyl](n+1) + ADP + H(+) [RHEA:18189]
Other members. Genes: glgB (TCEL_02235, R7RSJ9)
